MAPK signaling pathway - fly - Branchiostoma belcheri (Belcher's lancelet)
KEGG pathway bbel04013
Organism: Branchiostoma belcheri (Belcher's lancelet) (Eukaryotes > Animals > other Chordates > Cephalochordates)
Genes are placed on KEGG's reference pathway by orthology. The organism may not use every step.
Class: Environmental Information Processing > Signal transduction

## Interactions and regulation (reference wiring, genes placed by orthology)
109482359 [RASA1] inhibits 109481866 [KRAS]/109484196 [KRAS].
109481866 [KRAS]/109484196 [KRAS] activates 109476887 [BRAF].
109476887 [BRAF] phosphorylates 109466296 [MAP2K1].
109466296 [MAP2K1] phosphorylates 109468543 [ERK].
109468543 [ERK] inhibits 109483656 [CIC] and 109463138 [GRO] by phosphorylation.
109468543 [ERK] phosphorylates 109479215 [ETS1].
109479215 [ETS1] induces expression of 109472241 [PROX1].
109463138 [GRO] represses expression of 109473509 [NR2E1] and 109477589 [HKB]/109478788 [HKB].
109483656 [CIC] represses expression of 109473509 [NR2E1] and 109477589 [HKB]/109478788 [HKB].
109473622 [KRN] activates 109465242 [EGFR].
109465242 [EGFR] activates 109463526 [SHC1].
109463526 [SHC1] activates 109472122 [SOS].
109472122 [SOS] activates 109481866 [KRAS]/109484196 [KRAS].
109480021 [PTPN11] activates 109483807 [GRB2].
109483807 [GRB2] activates 109472122 [SOS].
109470051 [SPRY2] inhibits 109483807 [GRB2].
109470051 [SPRY2] activates 109463912 [RASA3].
109463912 [RASA3] inhibits 109481866 [KRAS]/109484196 [KRAS].
109485463 [PPP2C] dephosphorylates 109465813 [KSR2] and 109476887 [BRAF].
109464516 [CNKSR2] activates 109476887 [BRAF].
109464516 [CNKSR2] binds 109483744 [SAMD10_12].
109475526 [IPO7] activates 109468543 [ERK].
109462476 [EDL]/109487207 [EDL] inhibits 109479215 [ETS1].
109474280 [SIAH1] binds 109485014 [TBL1].
109474280 [SIAH1] activates 109478510 [UBE2D]/109481386 [UBE2D].
109469694 [FRK]/109485864 [FRK] phosphorylates 109471452 [DOK2].
109471452 [DOK2] activates 109485037 [SHARK].
109487232 [TEC] phosphorylates 109471452 [DOK2].
109473652 [RREB1] inhibits 109475262 [JUN].
109475262 [JUN] induces expression of 109488141 [BMP4], 109463910 [PFN] group (109463910 [PFN], 109473600 [PFN], 109481214 [PFN], 109481215 [PFN]) and 109483817 [DUSP10].
109483817 [DUSP10] inhibits 109481359 [JNK] by dephosphorylation.
109481359 [JNK] phosphorylates 109475262 [JUN].
109467612 [RAW] inhibits 109475262 [JUN].
109462349 [RAC1]/109481565 [RAC1] activates 109487973 [MAP3K9].
109487973 [MAP3K9] phosphorylates 109484714 [MAP2K7].
109484714 [MAP2K7] phosphorylates 109481359 [JNK].
109465627 [PPM1B] inhibits 109487973 [MAP3K9] and 109488053 [MAP3K7] by dephosphorylation.
109488053 [MAP3K7] phosphorylates 109484714 [MAP2K7] and 109483437 [MAP2K4].
109483437 [MAP2K4] phosphorylates 109481359 [JNK].
109474987 [STRN1_3_4] binds 109481359 [JNK], 109484714 [MAP2K7] and 109475262 [JUN].
109472045 [CYLD]/109479359 [CYLD] activates 109461774 [TRAF6]/109486976 [TRAF6].
109461774 [TRAF6]/109486976 [TRAF6] binds 109488053 [MAP3K7].
109488141 [BMP4] activates 109466679 [BMPR1B].
109466679 [BMPR1B] acts indirectly on 109486492 [P38].
109486492 [P38] phosphorylates 109464068 [ATF2] and 109466049 [MEF2A].
109486492 [P38] indirectly induces expression of 109461994 [TBX2]/109461997 [TBX2]/109466743 [TBX2].
109464068 [ATF2] induces expression of 109478520 [DUOX]/109484726 [DUOX]/109485115 [DUOX].

## Genes
109479215: transforming protein p54/c-ets-1-like isoform X1 [K02678]
109472122: son of sevenless [K03099]
109461774: TNF receptor-associated factor 6-like [K03175; EC 2.3.2.27]
109486976: TNF receptor-associated factor 6-like isoform X1 [K03175; EC 2.3.2.27]
109482359: Ras GTPase-activating protein 1 [K04352]
109465242: epidermal growth factor receptor-like isoform X1 [K04361; EC 2.7.10.1]
109483807: growth factor receptor-bound protein 2-like isoform X1 [K04364]
109476887: serine\/threonine-protein kinase B-raf-like [K04365; EC 2.7.11.1]
109466296: LOW QUALITY PROTEIN: dual specificity mitogen-activated protein kinase kinase 1-like [K04368; EC 2.7.12.2]
109468543: mitogen-activated protein kinase 1-like [K04371; EC 2.7.11.24]
109485463: serine/threonine-protein phosphatase 2A catalytic subunit beta isoform [K04382; EC 3.1.3.16]
109462349: rho-related protein rac1A-like isoform X1 [K04392]
109481565: ras-related C3 botulinum toxin substrate 1 isoform X1 [K04392]
109487973: mitogen-activated protein kinase kinase kinase 10-like [K04417; EC 2.7.11.25]
109488053: mitogen-activated protein kinase kinase kinase 7-like [K04427; EC 2.7.11.25]
109483437: dual specificity mitogen-activated protein kinase kinase 4-like isoform X1 [K04430; EC 2.7.12.2]
109484714: dual specificity mitogen-activated protein kinase kinase 7-like [K04431; EC 2.7.12.2]
109481359: LOW QUALITY PROTEIN: stress-activated protein kinase JNK-like [K04440; EC 2.7.11.24]
109486492: mitogen-activated protein kinase 14-like isoform X1 [K04441; EC 2.7.11.24]
109475262: transcription factor AP-1-like [K04448]
109464068: cyclic AMP-dependent transcription factor ATF-7-like isoform X1 [K04450]
109465627: protein phosphatase 1B [K04461; EC 3.1.3.16]
109463138: groucho [K04497]
109474280: E3 ubiquitin-protein ligase Siah1-like [K04506; EC 2.3.2.27]
109485014: F-box-like/WD repeat-containing protein TBL1XR1 isoform X1 [K04508]
109488141: univin-like [K04662]
109463910: profilin-1A-like isoform X1 [K05759]
109473600: profilin isoform X1 [K05759]
109481214: profilin-4-like isoform X1 [K05759]
109481215: profilin-1A-like [K05759]
109463526: SHC-transforming protein 1 [K06279]
109478510: ubiquitin-conjugating enzyme E2-17 kDa [K06689; EC 2.3.2.23]
109481386: ubiquitin-conjugating enzyme E2-17 kDa-like isoform X1 [K06689; EC 2.3.2.23]
109480021: tyrosine-protein phosphatase non-receptor type 11 [K07293; EC 3.1.3.48]
109487232: tyrosine-protein kinase Tec-like [K07364; EC 2.7.10.2]
109481866: GTPase HRas-like isoform X1 [K07827]
109484196: GTPase HRas [K07827]
109473509: nuclear receptor subfamily 2 group E member 1-like [K08545]
109472045: ubiquitin carboxyl-terminal hydrolase CYLD-like [K08601; EC 3.4.19.12]
109479359: ubiquitin carboxyl-terminal hydrolase CYLD-like [K08601; EC 3.4.19.12]
109469694: tyrosine-protein kinase Src42A-like isoform X1 [K08892; EC 2.7.10.2]
109485864: tyrosine-protein kinase SRK2-like [K08892; EC 2.7.10.2]
109466049: myocyte-specific enhancer factor 2A-like isoform X1 [K09260]
109461994: T-box transcription factor TBX5-like isoform X1 [K10176]
109461997: T-box-containing protein TBX6L-like [K10176]
109466743: T-box transcription factor TBX2b-like isoform X1 [K10176]
109477589: Krueppel-like factor 16 [K12379]
109478788: Krueppel-like factor 16 [K12379]
109463912: Ras GTPase-activating protein 3 [K12380]
109478520: dual oxidase 2-like [K13411; EC 1.6.3.1, 1.11.1.-]
109484726: dual oxidase 2-like [K13411; EC 1.6.3.1, 1.11.1.-]
109485115: LOW QUALITY PROTEIN: dual oxidase 1-like [K13411; EC 1.6.3.1, 1.11.1.-]
109466679: bone morphogenetic protein receptor type-1B-like [K13578; EC 2.7.11.30]
109471107: exportin-1-like [K14290]
109473622: keren [K16691]
109470051: protein sprouty homolog 2 [K17383]
109485037: LOW QUALITY PROTEIN: tyrosine-protein kinase HTK16-like [K17512; EC 2.7.10.2]
109464516: proteoglycan 4-like [K17536]
109474987: striatin 1/3/4 [K17608]
109465813: kinase suppressor of Ras 2-like isoform X1 [K18529; EC 2.7.11.1]
109473652: ras-responsive element-binding protein 1-like isoform X1 [K20210]
109472241: prospero homeobox protein 1-like isoform X1 [K20211]
109483817: dual specificity protein phosphatase 10 [K20216; EC 3.1.3.16, 3.1.3.48]
109475526: importin-7 [K20223]
109483656: protein capicua homolog [K20225]
109469766: protein trunk [K20226]
109462476: ETS-domain lacking [K20232]
109487207: ETS-domain lacking [K20232]
109471452: docking protein 2 [K20234]
109467612: raw [K20235]
109483744: sterile alpha motif domain-containing protein 10/12 [K28209]
